Pathway: Oxidative phosphorylation - Curtobacterium sp. BH-2-1-1
KEGG pathway cub00190
Organism: Curtobacterium sp. BH-2-1-1 (Prokaryotes > Bacteria > Actinomycetota > Curtobacterium)
Genes are placed on KEGG's reference pathway by orthology. The organism may not use every step.
Class: Metabolism > Energy metabolism

Reactions
Succinate + Quinone => Fumarate + Hydroquinone. Quinone + Succinate <=> Hydroquinone + Fumarate (R02164, EC 1.3.5.1). Catalysed by succinate dehydrogenase flavoprotein subunit: BJK06_14300; succinate dehydrogenase iron-sulfur subunit: BJK06_14295; succinate dehydrogenase cytochrome b subunit: BJK06_14310; succinate dehydrogenase membrane anchor subunit: BJK06_14305.

Other genes on the map
BJK06_03820: NADH dehydrogenase [K03885; EC 1.6.5.9]
BJK06_11000: NADH dehydrogenase [K03885; EC 1.6.5.9]
BJK06_11910: NADH dehydrogenase [K03885; EC 1.6.5.9]
BJK06_17855: pyridine nucleotide-disulfide oxidoreductase [K03885; EC 1.6.5.9]
BJK06_17645: ubiquinol-cytochrome C reductase [K03890; EC 7.1.1.8]
BJK06_10995: ubiquinol-cytochrome c reductase cytochrome b subunit [K03891; EC 7.1.1.8]
BJK06_17640: ubiquinol-cytochrome c reductase cytochrome b subunit [K03891; EC 7.1.1.8]
BJK06_17650: cystathionine beta-lyase [K03889; EC 7.1.1.8]
BJK06_00010: protoheme IX farnesyltransferase [K02257; EC 2.5.1.141]
BJK06_15685: cytochrome c oxidase subunit IV [K27109; EC 7.1.1.9]
BJK06_17655: cytochrome B [K02276; EC 7.1.1.9]
BJK06_15680: cytochrome c oxidase subunit I [K02274; EC 7.1.1.9]
BJK06_15675: cytochrome c oxidase subunit II [K02275; EC 7.1.1.9]
BJK06_00005: heme A synthase [K02259; EC 1.17.99.9]
BJK06_15730: cytochrome ubiquinol oxidase subunit I [K00425; EC 7.1.1.7]
BJK06_15735: cytochrome d ubiquinol oxidase subunit II [K00426; EC 7.1.1.7]
BJK06_00615: F0F1 ATP synthase subunit alpha [K02111; EC 7.1.2.2, 7.2.2.1]
BJK06_00605: F0F1 ATP synthase subunit beta [K02112; EC 7.1.2.2, 7.2.2.1]
BJK06_00610: F0F1 ATP synthase subunit gamma [K02115]
BJK06_00620: ATP synthase F1 subunit delta [K02113]
BJK06_00600: ATP synthase F1 subunit epsilon [K02114]
BJK06_00635: ATP synthase F0 subunit A [K02108]
BJK06_00625: F0F1 ATP synthase subunit B [K02109]
BJK06_00630: ATP synthase F0 subunit C [K02110]
BJK06_07255: inorganic pyrophosphatase [K01507; EC 3.6.1.1]
BJK06_10170: RNA degradosome polyphosphate kinase [K00937; EC 2.7.4.1]
BJK06_04555: polyphosphate kinase 2 [K22468; EC 2.7.4.34]

Modules complete in this genome
Succinate dehydrogenase, prokaryotes (M00149)
Cytochrome bc1 complex respiratory unit (M00151)
Cytochrome c oxidase, prokaryotes (M00155)
F-type ATPase, prokaryotes and chloroplasts (M00157)
